A KEGG organism pathway
Organism: Saccharothrix sp. 6-C (Prokaryotes > Bacteria > Actinomycetota > Saccharothrix)
Genes are placed on KEGG's reference pathway by orthology. The organism may not use every step.
Only part of this genome's gene assignments is listed here.

Genes
mmuM (IOD16_12540): homocysteine S-methyltransferase [K00547; EC 2.1.1.10]
metH (IOD16_10220): 5-methyltetrahydrofolate--homocysteine methyltransferase [K00548; EC 2.1.1.13]

Name of this pathway: Folate transport and metabolism - Saccharothrix sp. 6-C
KEGG pathway sacx04981
Class: Organismal Systems > Digestive system
